L-homocysteine biosynthesis in Cellulomonas biazotea

Class: Amino-acid biosynthesis. Proteins placed by automatic annotation (unreviewed entries).

Sub-pathway: L-homocysteine from S-adenosyl-L-homocysteine
Step 1 of 1: adenosylhomocysteinase (EC 3.13.2.1). Genes: ahcY (CBZ_31630, A0A402DVG0)
  S-adenosyl-L-homocysteine + H2O = L-homocysteine + adenosine [RHEA:21708]
